Pathway: beta-Alanine metabolism - Flavobacterium ammoniigenes
KEGG pathway fan00410
Organism: Flavobacterium ammoniigenes (Prokaryotes > Bacteria > Bacteroidota > Flavobacterium)
Projected from a reference pathway through KEGG orthologs, so not all of it need apply to this organism.
Class: Metabolism > Metabolism of other amino acids

## Reactions
  beta-Alanine => Pantothenate. ATP + (R)-Pantoate + beta-Alanine <=> AMP + Diphosphate + Pantothenate (R02473, EC 6.3.2.1). Catalysed by pantoate--beta-alanine ligase: panC (GENT5_06760).
  L-Aspartate => beta-Alanine. L-Aspartate <=> beta-Alanine + CO2 (R00489, EC 4.1.1.11). Catalysed by aspartate 1-decarboxylase: panD (GENT5_06750).
  3-Aminopropanal => beta-Alanine. 3-Aminopropanal + NAD+ + H2O <=> beta-Alanine + NADH + H+ (R00904, EC 1.2.1.3). Catalysed by aldehyde dehydrogenase (NAD+): aldH (GENT5_14610).
  4-Aminobutyraldehyde => 4-Aminobutanoate. 4-Aminobutyraldehyde + NAD+ + H2O <=> 4-Aminobutanoate + NADH + H+ (R02549, EC 1.2.1.3). Catalysed by aldehyde dehydrogenase (NAD+): aldH.
